FAD biosynthesis in Bifidobacterium pullorum subsp. gallinarum

Class: Cofactor biosynthesis. Proteins placed by automatic annotation (unreviewed entries).

Sub-pathway: FAD from FMN
Step 1 of 1: FAD synthase (EC 2.7.7.2); riboflavin kinase (EC 2.7.1.26). Genes: BIGA_0947 (A0A087ANK8)
  FMN + ATP + H(+) = FAD + diphosphate [RHEA:17237]
  riboflavin + ATP = FMN + ADP + H(+) [RHEA:14357]
